A KEGG organism pathway
Organism: Shewanella sediminis (Prokaryotes > Bacteria > other Gammaproteobacteria > Shewanella)
Derived from the reference map by orthology, which does not show that the pathway is active here.

[Interactions and regulation (reference wiring, genes placed by orthology)]
  Ssed_0186 [cheA]/Ssed_3046 [cheA] activates Ssed_0187 [cheY] group (Ssed_0187 [cheY], Ssed_0601 [cheY], Ssed_0684 [cheY], Ssed_3048 [cheY], Ssed_3209 [cheY]), Ssed_0182 [cheB]/Ssed_1646 [cheB]/Ssed_3045 [cheB] and Ssed_0508 [cheV] group (Ssed_0508 [cheV], Ssed_2678 [cheV], Ssed_2899 [cheV], Ssed_3089 [cheV]) by phosphorylation.
  Ssed_0182 [cheB]/Ssed_1646 [cheB]/Ssed_3045 [cheB] activates and inhibits Ssed_0184 [mcp] group (Ssed_0184 [mcp], Ssed_0209 [mcp], Ssed_0529 [mcp], Ssed_0837 [mcp], Ssed_0961 [mcp], Ssed_1002 [mcp], Ssed_1007 [mcp], Ssed_1066 [mcp], Ssed_1664 [mcp], Ssed_1983 [mcp], Ssed_2412 [mcp], Ssed_2599 [mcp], Ssed_3114 [mcp], Ssed_3236 [mcp], Ssed_3477 [mcp], Ssed_3502 [mcp], Ssed_3532 [mcp], Ssed_3705 [mcp], Ssed_3759 [mcp], Ssed_3827 [mcp], Ssed_3856 [mcp], Ssed_4216 [mcp], Ssed_4404 [mcp], Ssed_4463 [mcp], Ssed_4500 [mcp]) and Ssed_1987 [aer]/Ssed_2690 [aer] by demethylation.
  Ssed_1987 [aer]/Ssed_2690 [aer] activates the complex of Ssed_0185 [cheW]/Ssed_3041 [cheW]/Ssed_3042 [cheW] + Ssed_0186 [cheA]/Ssed_3046 [cheA].
  Ssed_0184 [mcp] group activates the complex of Ssed_0185 [cheW]/Ssed_3041 [cheW]/Ssed_3042 [cheW] + Ssed_0186 [cheA]/Ssed_3046 [cheA].
  Ssed_0187 [cheY] group acts indirectly on the complex of Ssed_0082 [fliN]/Ssed_3058 [fliN] + Ssed_3059 [fliM] + Ssed_0076 [fliG]/Ssed_3065 [fliG].
  The complex of Ssed_0082 [fliN]/Ssed_3058 [fliN] + Ssed_3059 [fliM] + Ssed_0076 [fliG]/Ssed_3065 [fliG] acts indirectly on the complex of Ssed_0050 [motA]/Ssed_3326 [motA] + Ssed_0049 [motB]/Ssed_3325 [motB].
  Ssed_0610 [cheD] activates Ssed_0184 [mcp] group and Ssed_1987 [aer]/Ssed_2690 [aer].
  Ssed_0183 [cheR]/Ssed_1647 [cheR]/Ssed_3088 [cheR] activates and inhibits Ssed_0184 [mcp] group and Ssed_1987 [aer]/Ssed_2690 [aer] by methylation.
  Ssed_3047 [cheZ] inhibits Ssed_0187 [cheY] group by dephosphorylation.
  Ssed_0765 [cheX] inhibits Ssed_0187 [cheY] group by dephosphorylation.
  Ssed_0082 [fliN]/Ssed_3058 [fliN] inhibits Ssed_0187 [cheY] group by dephosphorylation.
  D-Ribose activates Ssed_1940 [rbsB].

[Genes]
  Ssed_0184: methyl-accepting chemotaxis sensory transducer with PAS/Pac sensor [K03406]
  Ssed_0209: methyl-accepting chemotaxis sensory transducer [K03406]
  Ssed_0529: Methyl-accepting chemotaxis protein-like protein [K03406]
  Ssed_0837: methyl-accepting chemotaxis sensory transducer [K03406]
  Ssed_0961: methyl-accepting chemotaxis sensory transducer [K03406]
  Ssed_1002: Methyl-accepting chemotaxis protein-like protein [K03406]
  Ssed_1007: methyl-accepting chemotaxis sensory transducer [K03406]
  Ssed_1066: methyl-accepting chemotaxis sensory transducer [K03406]
  Ssed_1664: methyl-accepting chemotaxis sensory transducer [K03406]
  Ssed_1983: methyl-accepting chemotaxis sensory transducer [K03406]
  Ssed_2412: methyl-accepting chemotaxis sensory transducer [K03406]
  Ssed_2599: methyl-accepting chemotaxis sensory transducer [K03406]
  Ssed_3114: methyl-accepting chemotaxis sensory transducer [K03406]
  Ssed_3236: methyl-accepting chemotaxis protein [K03406]
  Ssed_3477: putative methyl-accepting chemotaxis protein [K03406]
  Ssed_3502: methyl-accepting chemotaxis sensory transducer [K03406]
  Ssed_3532: methyl-accepting chemotaxis sensory transducer [K03406]
  Ssed_3705: methyl-accepting chemotaxis sensory transducer [K03406]
  Ssed_3759: methyl-accepting chemotaxis sensory transducer [K03406]
  Ssed_3827: methyl-accepting chemotaxis transducer [K03406]
  Ssed_3856: methyl-accepting chemotaxis sensory transducer [K03406]
  Ssed_4216: methyl-accepting chemotaxis sensory transducer [K03406]
  Ssed_4404: methyl-accepting chemotaxis sensory transducer [K03406]
  Ssed_4463: methyl-accepting chemotaxis sensory transducer [K03406]
  Ssed_4500: conserved hypothetical methyl-accepting chemotaxis protein [K03406]
  Ssed_1987: methyl-accepting chemotaxis sensory transducer with PAS/Pac sensor [K03776]
  Ssed_2690: methyl-accepting chemotaxis sensory transducer with PAS/Pac sensor [K03776]
  Ssed_1940: sugar-binding protein, putative [K10439]
  Ssed_0186: CheA signal transduction histidine kinase [K03407; EC 2.7.13.3]
  Ssed_3046: CheA signal transduction histidine kinase [K03407; EC 2.7.13.3]
  Ssed_0185: CheW protein [K03408]
  Ssed_3041: CheW protein [K03408]
  Ssed_3042: CheW protein [K03408]
  Ssed_0187: response regulator receiver protein [K03413]
  Ssed_0601: response regulator receiver protein [K03413]
  Ssed_0684: chemotaxis protein CheY [K03413]
  Ssed_3048: response regulator receiver protein [K03413]
  Ssed_3209: putative chemotaxis protein CheY [K03413]
  Ssed_3047: chemotaxis phosphatase, CheZ [K03414]
  Ssed_0765: putative chemotaxis protein CheX [K03409]
  Ssed_0182: Protein-glutamate methylesterase [K03412; EC 3.1.1.61, 3.5.1.44]
  Ssed_1646: Protein-glutamate methylesterase [K03412; EC 3.1.1.61, 3.5.1.44]
  Ssed_3045: Protein-glutamate methylesterase [K03412; EC 3.1.1.61, 3.5.1.44]
  Ssed_0508: putative CheW protein [K03415]
  Ssed_2678: response regulator receiver modulated CheW protein [K03415]
  Ssed_2899: response regulator receiver modulated CheW protein [K03415]
  Ssed_3089: response regulator receiver modulated CheW protein [K03415]
  Ssed_0610: CheD [K03411; EC 3.5.1.44]
  Ssed_0183: Protein-glutamate O-methyltransferase [K00575; EC 2.1.1.80]
  Ssed_1647: Protein-glutamate O-methyltransferase [K00575; EC 2.1.1.80]
  Ssed_3088: Protein-glutamate O-methyltransferase [K00575; EC 2.1.1.80]
  Ssed_0076: flagellar motor switch protein FliG [K02410]
  Ssed_3065: flagellar motor switch protein FliG [K02410]
  Ssed_3059: flagellar motor switch protein FliM [K02416]
  Ssed_0082: flagellar motor switch protein FliN [K02417]
  Ssed_3058: flagellar motor switch protein FliN [K02417]
  Ssed_0050: MotA/TolQ/ExbB proton channel [K02556]
  Ssed_3326: MotA/TolQ/ExbB proton channel [K02556]
  Ssed_0049: OmpA/MotB [K02557]
  Ssed_3325: OmpA/MotB domain protein [K02557]

The pathway described above: Bacterial chemotaxis - Shewanella sediminis
KEGG pathway sse02030
Class: Cellular Processes > Cell motility
